ABC transporters - Luteibacter aegosomaticola
KEGG pathway laes02010
Organism: Luteibacter aegosomaticola (Prokaryotes > Bacteria > other Gammaproteobacteria > Luteibacter)
Projected from a reference pathway through KEGG orthologs, so not all of it need apply to this organism.
Class: Environmental Information Processing > Membrane transport

The ATP-binding cassette (ABC) transporters form one of the largest known protein families, and are widespread in bacteria, archaea, and eukaryotes. They couple ATP hydrolysis to active transport of a wide variety of substrates such as ions, sugars, lipids, sterols, peptides, proteins, and drugs. The structure of a prokaryotic ABC transporter usually consists of three components; typically two integral membrane proteins each having six transmembrane segments, two peripheral proteins that bind and hydrolyze ATP, and a periplasmic (or lipoprotein) substrate-binding protein. Many of the genes for the three components form operons as in fact observed in many bacterial and archaeal genomes. On the other hand, in a typical eukaryotic ABC transporter, the membrane spanning protein and the ATP-binding protein are fused, forming a multi-domain protein with the membrane-spanning domain (MSD) and the nucleotide-binding domain (NBD).

[Interactions and regulation (reference wiring, genes placed by orthology)]
Key: -> activation, -| inhibition, => induced expression, =| repressed expression, --- binding, -+- dissociation, ..> indirect effect, -/- lost interaction, ... state change.
Sulfate/Thiosulfate is linked to the complex of L2Y96_11975 [cysA] + cysW + cysT (relation type not given)
Orthophosphate is linked to the complex of pstB + pstA + pstC + pstS (relation type not given)
Orthophosphoric monoester is linked to phnD (relation type not given)
Lipopolysaccharide is linked to the complex of L2Y96_04815 [wzt] + L2Y96_04810 [wzm] (relation type not given)
Sodium cation is linked to the complex of L2Y96_20680 [natA] + L2Y96_20675 [natB] (relation type not given)
Fe3+ is linked to the complex of L2Y96_08615 [afuB] + L2Y96_08625 [afuA] (relation type not given)
Molybdate is linked to the complex of L2Y96_00745 [modC] + modB + modA (relation type not given)
Lipoprotein is linked to the complex of lolD + L2Y96_09760 [lolC_E_F] (relation type not given)
Lipopolysaccharide is linked to the complex of lptB + lptG + lptF (relation type not given)
Heme is linked to the complex of ccmA + ccmB + L2Y96_09655 [ccmC] (relation type not given)
Maltose/Maltodextrin is linked to ugpC/L2Y96_21390 [malK] (relation type not given)
Betaine/Choline/L-Proline is linked to the complex of L2Y96_18750 [opuA] + L2Y96_18745 [opuBD]/L2Y96_18755 [opuBD] (relation type not given)
Galactose oligosaccharide/Cyclomaltodextrin/Maltodextrin is linked to ugpC/L2Y96_21390 [malK] (relation type not given)
Melibiose/Raffinose/Isomaltotriose is linked to ugpC (relation type not given)
Mannitol/D-Sorbitol is linked to the complex of ugpC/L2Y96_21390 [malK] + L2Y96_21385 [smoG] + L2Y96_21380 [smoF] + L2Y96_21375 [smoE] (relation type not given)
D-Methionine is linked to the complex of L2Y96_09825 [metN] + L2Y96_09820 [metI] + L2Y96_09815 [metQ] (relation type not given)
Sucrose/Maltose/alpha,alpha-Trehalose is linked to ugpC (relation type not given)
alpha,alpha-Trehalose/Maltose is linked to L2Y96_21390 [malK] (relation type not given)
Cellobiose is linked to ugpC (relation type not given)
alpha-1,5-L-Arabinobiose/alpha-1,5-L-Arabinotriose/alpha-1,5-L-Arabinotetraose is linked to ugpC (relation type not given)
Chitobiose is linked to ugpC (relation type not given)
Phospholipid is linked to the complex of L2Y96_19830 [mlaF]/L2Y96_04940 [mlaF] + mlaE/L2Y96_04945 [mlaE] + L2Y96_19815 [mlaC] + mlaD/L2Y96_04935 [mlaD] + L2Y96_19810 [mlaB] (relation type not given)
D-Glucose/D-Mannose is linked to ugpC (relation type not given)
L-Arabinose is linked to the complex of araG + L2Y96_20625 [araF] (relation type not given)
D-Xylose is linked to the complex of L2Y96_03800 [xylG] + L2Y96_03805 [xylH] + xylF (relation type not given)
AI-2/D-Ribose/D-Xylose is linked to the complex of L2Y96_22775 [rbsA] + rbsC + rbsB (relation type not given)

[Genes]
L2Y96_11960: sulfate ABC transporter substrate-binding protein [K23163]
cysT (L2Y96_11965): sulfate ABC transporter permease subunit CysT [K02046]
cysW (L2Y96_11970): sulfate ABC transporter permease subunit CysW [K02047]
L2Y96_11975: TOBE-like domain-containing protein [K02045; EC 7.3.2.3]
modA (L2Y96_00735): molybdate ABC transporter substrate-binding protein [K02020]
modB (L2Y96_00740): molybdate ABC transporter permease subunit [K02018]
L2Y96_00745: ATP-binding cassette domain-containing protein [K02017; EC 7.3.2.5]
L2Y96_08625: ABC transporter substrate-binding protein [K02012]
L2Y96_08615: ABC transporter permease subunit [K02011]
L2Y96_18745: ABC transporter permease [K05846]
L2Y96_18755: ABC transporter permease [K05846]
L2Y96_18750: ABC transporter ATP-binding protein [K05847; EC 7.6.2.9]
L2Y96_21390: ABC transporter ATP-binding protein [K10111; EC 7.5.2.-]
ugpC (L2Y96_02095): sn-glycerol-3-phosphate ABC transporter ATP-binding protein UgpC [K10112; EC 7.5.2.-]
L2Y96_21375: sugar ABC transporter substrate-binding protein [K10227]
L2Y96_21380: sugar ABC transporter permease [K10228]
L2Y96_21385: carbohydrate ABC transporter permease [K10229]
L2Y96_19815: ABC transporter substrate-binding protein [K07323]
mlaD (L2Y96_19820): outer membrane lipid asymmetry maintenance protein MlaD [K02067]
L2Y96_04935: MCE family protein [K02067]
mlaE (L2Y96_19825): lipid asymmetry maintenance ABC transporter permease subunit MlaE [K02066]
L2Y96_04945: ABC transporter permease [K02066]
L2Y96_19810: STAS domain-containing protein [K07122]
L2Y96_19830: ABC transporter ATP-binding protein [K02065]
L2Y96_04940: ABC transporter ATP-binding protein [K02065]
rbsB (L2Y96_22785): ribose ABC transporter substrate-binding protein RbsB [K10439]
rbsC (L2Y96_22780): ribose ABC transporter permease [K10440]
L2Y96_22775: sugar ABC transporter ATP-binding protein [K10441; EC 7.5.2.7]
rbsD (L2Y96_22770): D-ribose pyranase [K06726; EC 5.4.99.62]
L2Y96_20625: arabinose ABC transporter substrate-binding protein [K10537]
araG (L2Y96_20630): L-arabinose ABC transporter ATP-binding protein AraG [K10539; EC 7.5.2.12]
xylF (L2Y96_03795): D-xylose ABC transporter substrate-binding protein [K10543]
L2Y96_03805: sugar ABC transporter permease [K10544]
L2Y96_03800: xylose ABC transporter ATP-binding protein [K10545; EC 7.5.2.10]
pstS (L2Y96_08420): phosphate ABC transporter substrate-binding protein PstS [K02040]
pstC (L2Y96_08415): phosphate ABC transporter permease subunit PstC [K02037]
pstA (L2Y96_08410): phosphate ABC transporter permease PstA [K02038]
pstB (L2Y96_08405): phosphate ABC transporter ATP-binding protein PstB [K02036; EC 7.3.2.1]
phnD (L2Y96_17885): phosphate/phosphite/phosphonate ABC transporter substrate-binding protein [K02044]
L2Y96_09815: MetQ/NlpA family ABC transporter substrate-binding protein [K02073]
L2Y96_09820: ABC transporter permease [K02072]
L2Y96_09825: methionine ABC transporter ATP-binding protein [K02071]
L2Y96_04810: ABC transporter permease [K09690]
L2Y96_04815: ABC transporter ATP-binding protein [K09691; EC 7.5.2.14]
L2Y96_20675: ABC transporter permease [K09696]
L2Y96_20680: ATP-binding cassette domain-containing protein [K09697; EC 7.2.2.4]
L2Y96_09760: lipoprotein-releasing ABC transporter permease subunit [K09808]
lolD (L2Y96_09765): lipoprotein-releasing ABC transporter ATP-binding protein LolD [K09810; EC 7.6.2.-]
ccmD (L2Y96_09650): heme exporter protein CcmD [K02196]
L2Y96_09655: heme ABC transporter permease [K02195]
ccmB (L2Y96_09660): heme exporter protein CcmB [K02194]
ccmA (L2Y96_09665): heme ABC exporter ATP-binding protein CcmA [K02193; EC 7.6.2.5]
lptF (L2Y96_17125): LPS export ABC transporter permease LptF [K07091]
lptG (L2Y96_17130): LPS export ABC transporter permease LptG [K11720]
lptB (L2Y96_05105): LPS export ABC transporter ATP-binding protein [K06861; EC 7.5.2.5]
ftsX (L2Y96_02210): permease-like cell division protein FtsX [K09811]
ftsE (L2Y96_02205): cell division ATP-binding protein FtsE [K09812]
msbA (L2Y96_13320): lipid A export permease/ATP-binding protein MsbA [K11085; EC 7.5.2.6]
L2Y96_15220: ABC transporter ATP-binding protein/permease [K11085; EC 7.5.2.6]
L2Y96_08980: ABC transporter ATP-binding protein/permease [K18893]
L2Y96_03635: cyclic peptide export ABC transporter [K06160]
